Tyrosine, Tryptophan, and Phenylalanine Metabolism in Mycobacterium riyadhense DSM 45176
Subsystem of EMBL GEMs Mycobacterium riyadhense DSM 45176, a genome-scale metabolic model of Mycobacterium riyadhense DSM 45176. It holds 20 reactions and 20 genes.
The model file names no subsystems; reactions are grouped by the subsystem or pathway that their identifiers have in BiGG, VMH, KEGG or MetaCyc, so a group may be only a fragment of its pathway.

1. 3-deoxy-D-arabino-heptulosonate 7-phosphate synthetase, EC 2.5.1.54
   D-Erythrose 4-phosphate + H2O + Phosphoenolpyruvate => 2-Dehydro-3-deoxy-D-arabino-heptonate 7-phosphate + Phosphate  (cytosol)
   Genes: WP_085250531.1

2. 3-dehydroquinate synthase, EC 4.2.3.4
   2-Dehydro-3-deoxy-D-arabino-heptonate 7-phosphate => 3-Dehydroquinate + Phosphate  (cytosol)
   Genes: aroB [WP_085252053_1] or AADZ78_RS21880 [WP_085253243_1]

3. 3-dehydroquinate dehydratase, irreversible, EC 4.2.1.10
   3-Dehydroquinate => 3-Dehydroshikimate + H2O  (cytosol)
   Genes: WP_085252054.1

4. Shikimate dehydrogenase, EC 1.1.1.282
   3-Dehydroshikimate + H+ + Nicotinamide adenine dinucleotide phosphate - reduced <=> Nicotinamide adenine dinucleotide phosphate + Shikimate  (cytosol)
   Genes: AADZ78_RS10555 [WP_085252084_1]

5. Shikimate kinase, EC 2.7.1.71
   ATP + Shikimate => ADP + H+ + Shikimate 5-phosphate  (cytosol)
   Genes: AADZ78_RS10595 [WP_085252052_1]

6. 3-phosphoshikimate 1-carboxyvinyltransferase, EC 2.5.1.19
   Phosphoenolpyruvate + Shikimate 5-phosphate <=> 5-O-(1-Carboxyvinyl)-3-phosphoshikimate + Phosphate  (cytosol)
   Genes: WP_085252008.1

7. Chorismate synthase, EC 4.2.3.5
   5-O-(1-Carboxyvinyl)-3-phosphoshikimate => Chorismate + Phosphate  (cytosol)
   Genes: aroC [WP_085252051_1]

8. Anthranilate synthase, EC 4.1.3.27
   Chorismate + L-Glutamine => Anthranilate + L-Glutamate + H+ + Pyruvate  (cytosol)
   Genes: AADZ78_RS11980 [WP_085251889_1] or AADZ78_RS08845 [WP_085253349_1]

9. Anthranilate phosphoribosyltransferase, EC 2.4.2.18
   Anthranilate + 5-Phospho-alpha-D-ribose 1-diphosphate => Diphosphate + N-(5-Phospho-D-ribosyl)anthranilate  (cytosol)
   Genes: WP_085250772.1

10. Phosphoribosylanthranilate isomerase (irreversible), EC 5.3.1.24
   N-(5-Phospho-D-ribosyl)anthranilate => 1-(2-Carboxyphenylamino)-1-deoxy-D-ribulose 5-phosphate  (cytosol)
   Genes: priA [WP_085251895_1]

11. Indole-3-glycerol-phosphate synthase, EC 4.1.1.48
   1-(2-Carboxyphenylamino)-1-deoxy-D-ribulose 5-phosphate + H+ => C'-(3-Indolyl)-glycerol 3-phosphate + CO2 + H2O  (cytosol)
   Genes: trpC [WP_085251887_1]

12. Tryptophan synthase (indoleglycerol phosphate), EC 4.2.1.20
   C'-(3-Indolyl)-glycerol 3-phosphate + L-Serine => Glyceraldehyde 3-phosphate + H2O + L-Tryptophan  (cytosol)
   Genes: trpA [WP_085251885_1] and trpB [WP_085251886_1]

13. Tryptophan synthase (indoleglycerol phosphate), EC 4.2.1.20
   C'-(3-Indolyl)-glycerol 3-phosphate => Glyceraldehyde 3-phosphate + Indole  (cytosol)
   Genes: trpA [WP_085251885_1] and trpB [WP_085251886_1]

14. Tryptophan synthase (indole), EC 4.2.1.20
   Indole + L-Serine => H2O + L-Tryptophan  (cytosol)
   Genes: trpA [WP_085251885_1] and trpB [WP_085251886_1]

15. Phenylalanine transaminase, EC 2.6.1.9
   2-Oxoglutarate + L-Phenylalanine <=> L-Glutamate + Phenylpyruvate  (cytosol)
   Genes: AADZ78_RS11800 [WP_085251921_1] or dapC [WP_085252876_1]

16. Tyrosine transaminase, EC 2.6.1.1, 2.6.1.5, 2.6.1.57
   2-Oxoglutarate + L-Tyrosine <=> 3-(4-Hydroxyphenyl)pyruvate + L-Glutamate  (cytosol)
   Genes: AADZ78_RS11800 [WP_085251921_1] or dapC [WP_085252876_1]

17. Chorismate mutase, EC 5.4.99.5
   Chorismate => Prephenate  (cytosol)

18. Prephenate dehydrogenase, EC 1.3.1.12
   Nicotinamide adenine dinucleotide + Prephenate => 3-(4-Hydroxyphenyl)pyruvate + CO2 + Nicotinamide adenine dinucleotide - reduced  (cytosol)
   Genes: WP_085252384.1

19. Prephenate dehydratase, EC 4.2.1.91
   H+ + Prephenate => CO2 + H2O + Phenylpyruvate  (cytosol)
   Genes: pheA [WP_085252479_1]

20. Indole 3 pyruvate decarboxylase, EC 4.1.1.74
   H+ + Indolepyruvate <=> CO2 + Indole 3 acetaldehyde  (cytosol)
   Genes: WP_085250699.1

Genes: WP_085250772.1, AADZ78_RS11980, AADZ78_RS08845, aroC, WP_085250531.1, aroB, AADZ78_RS21880, WP_085252054.1, trpC, WP_085250699.1, AADZ78_RS11800, dapC, WP_085252384.1, pheA, priA, WP_085252008.1, AADZ78_RS10555, AADZ78_RS10595, trpA, trpB